Lyases: carbon-sulfur lyases (EC 4.4) in the metabolic network seed_Seed272620_3 of Klebsiella pneumoniae subsp. pneumoniae (strain ATCC 700721 / MGH 78578)

- (R)-S-Lactoylglutathione methylglyoxal-lyase (isomerizing) (rxn01834): (R)-S-lactoylglutathione <=> methylglyoxal + glutathione [cytoplasm]. Genes: peg.2002. EC 4.4.1.5
- S-ribosylhomocysteine lyase (rxn05958): (S)-4,5-dihydroxypentane-2,3-dione + L-homocysteine <=> S-(5-deoxy-D-ribos-5-yl)-L-homocysteine [cytoplasm]. Genes: peg.3023. EC 4.4.1.21
- Cystathionine L-homocysteine-lyase (deaminating) (rxn00950): D-cystathionine + H2O => L-homocysteine + pyruvate + NH4(+) [cytoplasm]. Genes: peg.3432. EC 4.4.1.8
- L-cystathionine cysteine-lyase (deaminating; 2-oxobutanoate-forming) (rxn00742): D-cystathionine + H2O => 2-oxobutanoate + NH4(+) + L-cysteine [cytoplasm]. Genes: peg.3415. EC 4.4.1.1
- L-Cysteine hydrogen-sulfide-lyase (deaminating; pyruvate-forming) (rxn00566): L-cysteine + H2O => hydrogen sulfide + H(+) + pyruvate + NH4(+) [cytoplasm]. Genes: peg.3415 or peg.3432. EC 4.4.1.28, 4.4.1.1, 4.4.1.13, 4.1.99.1
